L-arginine biosynthesis in Candidatus Termititenax aidoneus

Class: Amino-acid biosynthesis. Proteins placed by automatic annotation (unreviewed entries).

Sub-pathway: L-arginine from L-ornithine and carbamoyl phosphate
Step 2 of 3: argininosuccinate synthase (EC 6.3.4.5). Genes: argG (NO1_0014, A0A388T8I0)
  L-citrulline + L-aspartate + ATP = 2-(N(omega)-L-arginino)succinate + AMP + diphosphate + H(+) [RHEA:10932]

Sub-pathway: N(2)-acetyl-L-ornithine from L-glutamate
Step 1 of 4: amino-acid N-acetyltransferase (EC 2.3.1.1); glutamate N-acetyltransferase (EC 2.3.1.35). Genes: NAGS (NO1_0019, A0A388T7H3)
  L-glutamate + acetyl-CoA = N-acetyl-L-glutamate + CoA + H(+) [RHEA:24292]
  N(2)-acetyl-L-ornithine + L-glutamate = N-acetyl-L-glutamate + L-ornithine [RHEA:15349]
Step 2 of 4: acetylglutamate kinase (EC 2.7.2.8). Genes: argB (NO1_0016, A0A388T803)
  N-acetyl-L-glutamate + ATP = N-acetyl-L-glutamyl 5-phosphate + ADP [RHEA:14629]
Step 3 of 4: N-acetyl-gamma-glutamyl-phosphate reductase (EC 1.2.1.38). Genes: argC (NO1_0020, A0A388T8X3)
  N-acetyl-L-glutamate 5-semialdehyde + phosphate + NADP(+) = N-acetyl-L-glutamyl 5-phosphate + NADPH + H(+) [RHEA:21588]
